Organism: Globodera pallida. Proteins placed by automatic annotation (unreviewed entries).

Sub-pathway: D-glyceraldehyde 3-phosphate and glycerone phosphate from D-glucose
Step 1 of 4: hexokinase (EC 2.7.1.1); glucokinase (EC 2.7.1.2). Genes: A0A183BRT5
  D-glucose + ATP = D-glucose 6-phosphate + ADP + H(+) [RHEA:17825]
  a D-hexose + ATP = a D-hexose 6-phosphate + ADP + H(+) [RHEA:22740]
  D-fructose + ATP = D-fructose 6-phosphate + ADP + H(+) [RHEA:16125]
Step 1 of 4: hexokinase (EC 2.7.1.1); glucokinase (EC 2.7.1.2); mannokinase (EC 2.7.1.7). Genes: A0A183BRT7, A0A183BSR5
  D-glucose + ATP = D-glucose 6-phosphate + ADP + H(+) [RHEA:17825]
  a D-hexose + ATP = a D-hexose 6-phosphate + ADP + H(+) [RHEA:22740]
  D-fructose + ATP = D-fructose 6-phosphate + ADP + H(+) [RHEA:16125]
  D-mannose + ATP = D-mannose 6-phosphate + ADP + H(+) [RHEA:11028]
Step 2 of 4: glucose-6-phosphate isomerase (EC 5.3.1.9). Genes: pgi (A0A183C2Q5)
  alpha-D-glucose 6-phosphate = beta-D-fructose 6-phosphate [RHEA:11816]
Step 3 of 4: 6-phosphofructokinase (EC 2.7.1.11). Genes: A0A183CFV4
  beta-D-fructose 6-phosphate + ATP = beta-D-fructose 1,6-bisphosphate + ADP + H(+) [RHEA:16109]
Step 4 of 4: fructose-bisphosphate aldolase (EC 4.1.2.13). Genes: A0A183BZB6, A0A183C1F7, A0A183CAT4, A0A183CHT6
  beta-D-fructose 1,6-bisphosphate = D-glyceraldehyde 3-phosphate + dihydroxyacetone phosphate [RHEA:14729]

Sub-pathway: D-glyceraldehyde 3-phosphate from glycerone phosphate
Step 1 of 1: triose-phosphate isomerase (EC 5.3.1.1). Genes: A0A183C1W7, A0A183CSE0
  D-glyceraldehyde 3-phosphate = dihydroxyacetone phosphate [RHEA:18585]

Sub-pathway: pyruvate from D-glyceraldehyde 3-phosphate
Step 1 of 5: glyceraldehyde-3-phosphate dehydrogenase (phosphorylating) (EC 1.2.1.12); glyceraldehyde-3-phosphate dehydrogenase (NAD(P)(+)) (phosphorylating) (EC 1.2.1.59). Genes: A0A183C1A7
  D-glyceraldehyde 3-phosphate + phosphate + NAD(+) = (2R)-3-phospho-glyceroyl phosphate + NADH + H(+) [RHEA:10300]
Step 5 of 5: pyruvate kinase (EC 2.7.1.40). Genes: A0A183C2T6, A0A183C8I1
  pyruvate + ATP = phosphoenolpyruvate + ADP + H(+) [RHEA:18157]

Not placed at a step:
Other members. Genes: A0A183BUD6, A0A183C7Q9, A0A183C9I6, A0A183CBJ1, A0A183CGJ8, A0A183CKU6, A0A183CQE7

Pathway: glycolysis (carbohydrate degradation) in Globodera pallida.
